AMP biosynthesis via de novo pathway in Granulicella tundricola MP5ACTX9

Class: Purine metabolism. Proteins placed by automatic annotation (unreviewed entries).

Sub-pathway: AMP from IMP
Step 1 of 2: adenylosuccinate synthase (EC 6.3.4.4). Genes: purA (AciX9_3501, E8X3Z8)
  IMP + L-aspartate + GTP = N(6)-(1,2-dicarboxyethyl)-AMP + GDP + phosphate + 2 H(+) [RHEA:15753]
Step 2 of 2: adenylosuccinate lyase (EC 4.3.2.2). Genes: AciX9_1358 (E8WVH0)
  (2S)-2-[5-amino-1-(5-phospho-beta-D-ribosyl)imidazole-4-carboxamido]succinate = 5-amino-1-(5-phospho-beta-D-ribosyl)imidazole-4-carboxamide + fumarate [RHEA:23920]
  N(6)-(1,2-dicarboxyethyl)-AMP = fumarate + AMP [RHEA:16853]
